L-methionine biosynthesis via de novo pathway in Cellulosimicrobium funkei

Class: Amino-acid biosynthesis. Proteins placed by automatic annotation (unreviewed entries).

Sub-pathway: L-homocysteine from O-succinyl-L-homoserine
Step 1 of 1. Genes: metZ (SAMN05518682_0476, A0A1N6NH61)
  O-succinyl-L-homoserine + hydrogen sulfide = L-homocysteine + succinate [RHEA:27826]

Sub-pathway: L-homoserine from L-aspartate
Step 1 of 3: aspartate kinase (EC 2.7.2.4). Genes: SAMN05518682_1604 (A0A1N6QJH7)
  L-aspartate + ATP = 4-phospho-L-aspartate + ADP [RHEA:23776]
Step 2 of 3: aspartate-semialdehyde dehydrogenase (EC 1.2.1.11). Genes: asd (SAMN05518682_1605, A0A1N6QJJ9)
  L-aspartate 4-semialdehyde + phosphate + NADP(+) = 4-phospho-L-aspartate + NADPH + H(+) [RHEA:24284]
Step 3 of 3: homoserine dehydrogenase (EC 1.1.1.3). Genes: SAMN05518682_3241 (A0A1N6ULL7)
  L-homoserine + NAD(+) = L-aspartate 4-semialdehyde + NADH + H(+) [RHEA:15757]
  L-homoserine + NADP(+) = L-aspartate 4-semialdehyde + NADPH + H(+) [RHEA:15761]

Sub-pathway: L-methionine from L-homocysteine (MetE route)
Step 1 of 1: 5-methyltetrahydropteroyltriglutamate--homocysteine S-methyltransferase (EC 2.1.1.14). Genes: metE (SAMN05518682_1158, A0A1N6PWK9)
  5-methyltetrahydropteroyltri-L-glutamate + L-homocysteine = tetrahydropteroyltri-L-glutamate + L-methionine [RHEA:21196]

Sub-pathway: L-methionine from L-homocysteine (MetH route)
Step 1 of 1: methionine synthase (EC 2.1.1.13). Genes: SAMN05518682_1734 (A0A1N6R741)
  (6S)-5-methyl-5,6,7,8-tetrahydrofolate + L-homocysteine = (6S)-5,6,7,8-tetrahydrofolate + L-methionine [RHEA:11172]

Sub-pathway: O-acetyl-L-homoserine from L-homoserine
Step 1 of 1: homoserine O-acetyltransferase (EC 2.3.1.31). Genes: metXA (SAMN05518682_3340, A0A1N6UYT3)
  L-homoserine + acetyl-CoA = O-acetyl-L-homoserine + CoA [RHEA:13701]
